1,6-anhydro-N-acetylmuramate degradation in Gluconacetobacter tumulisoli

Class: Amino-sugar metabolism. Proteins placed by automatic annotation (unreviewed entries).

Member: anhydro-N-acetylmuramic acid kinase (EC 2.7.1.170). Genes: anmK (HLH28_07105, A0A7W4K6N1)
  1,6-anhydro-N-acetyl-beta-muramate + ATP + H2O = N-acetyl-D-muramate 6-phosphate + ADP + H(+) [RHEA:24952]
